Pathway: Phenazine biosynthesis - Altererythrobacter rubellus
KEGG pathway arue00405
Organism: Altererythrobacter rubellus (Prokaryotes > Bacteria > Alphaproteobacteria > Altererythrobacter)
Derived from the reference map by orthology, which does not show that the pathway is active here.
Only part of this genome's gene assignments is listed here.
Class: Metabolism > Biosynthesis of other secondary metabolites

[Reactions]
- Chorismate => Anthranilate. Chorismate + L-Glutamine <=> Anthranilate + Pyruvate + L-Glutamate (R00986, EC 4.1.3.27). Catalysed by anthranilate synthase component I: trpE (QQX03_07445).
